Thiamine diphosphate biosynthesis in Xanthomonas graminis pv. arrhenatheri LMG 727

Class: Cofactor biosynthesis. Proteins placed by automatic annotation (unreviewed entries).

Sub-pathway: thiamine phosphate from 4-amino-2-methyl-5-diphosphomethylpyrimidine and 4-methyl-5-(2-phosphoethyl)-thiazole
Step 1 of 1: thiamine phosphate synthase (EC 2.5.1.3). Genes: thiE (XTALMG727_3652, A0A0K3A9D6)
  4-methyl-5-(2-phosphooxyethyl)-thiazole + 4-amino-2-methyl-5-(diphosphooxymethyl)pyrimidine + H(+) = thiamine phosphate + diphosphate [RHEA:22328]
  2-(2-carboxy-4-methylthiazol-5-yl)ethyl phosphate + 4-amino-2-methyl-5-(diphosphooxymethyl)pyrimidine + 2 H(+) = thiamine phosphate + CO2 + diphosphate [RHEA:47848]
  2-[(2R,5Z)-2-carboxy-4-methylthiazol-5(2H)-ylidene]ethyl phosphate + 4-amino-2-methyl-5-(diphosphooxymethyl)pyrimidine + 2 H(+) = thiamine phosphate + CO2 + diphosphate [RHEA:47844]

Sub-pathway: thiamine diphosphate from thiamine phosphate
Step 1 of 1: thiamine-phosphate kinase (EC 2.7.4.16). Genes: thiL (XTALMG727_3350, A0A0K2ZZH8)
  thiamine phosphate + ATP = thiamine diphosphate + ADP [RHEA:15913]

Not placed at a step:
Member: phosphomethylpyrimidine synthase (EC 4.1.99.17). Genes: thiC (XTALMG727_2297, A0A0K2ZRI3)
  5-amino-1-(5-phospho-beta-D-ribosyl)imidazole + S-adenosyl-L-methionine = 4-amino-2-methyl-5-(phosphooxymethyl)pyrimidine + CO + 5'-deoxyadenosine + formate + L-methionine + 3 H(+) [RHEA:24840]
Member: thiazole synthase (EC 2.8.1.10). Genes: thiG (XTALMG727_2106, A0A0K2ZPZ6)
  [ThiS sulfur-carrier protein]-C-terminal-Gly-aminoethanethioate + 2-iminoacetate + 1-deoxy-D-xylulose 5-phosphate = [ThiS sulfur-carrier protein]-C-terminal Gly-Gly + 2-[(2R,5Z)-2-carboxy-4-methylthiazol-5(2H)-ylidene]ethyl phosphate + 2 H2O + H(+) [RHEA:26297]
Other members. Genes: XTALMG727_3736 (A0A0K3A2J7)
